Proline biosynthesis in Desulfobacula toluolica Tol2

Genome GCF_000307105.1 (Thermodesulfobacteriota); 3 of 4 orthologous groups present.

- ProB, Glutamate 5-kinase (COG0263; EC 2.7.2.11): TOL2_RS10235 (WP_014957399.1, 376 aa)
- ProA, Gamma-glutamyl phosphate reductase (COG0014; EC 1.2.1.41): TOL2_RS10230 (WP_014957398.1, 430 aa)
- ProC, Pyrroline-5-carboxylate reductase (COG0345; EC 1.5.1.2): TOL2_RS01430 (WP_014955782.1, 285 aa)
Not found in this genome: OCDMu (COG2423)
